Organism: Pseudomonas batumici. Proteins placed by automatic annotation (unreviewed entries).

Sub-pathway: 2-oxobutanoate from L-threonine
Step 1 of 1: threonine ammonia-lyase (EC 4.3.1.19). Genes: ilvA (UCMB321_5214, A0A0C2HUR5), ilvA (UCMB321_2781, A0A0C2IEX2)
  L-threonine = 2-oxobutanoate + NH4(+) [RHEA:22108]

Sub-pathway: L-isoleucine from 2-oxobutanoate
Step 1 of 4: acetolactate synthase (EC 2.2.1.6). Genes: UCMB321_0898 (A0A0C2EH99), UCMB321_0897 (A0A0C2F302)
  2 pyruvate + H(+) = (2S)-2-acetolactate + CO2 [RHEA:25249]
Step 2 of 4: ketol-acid reductoisomerase (NADP(+)) (EC 1.1.1.86); ketol-acid reductoisomerase [NAD(P)(+)] (EC 1.1.1.383). Genes: ilvC (UCMB321_0899, A0A0C2IEM2)
  (2R)-2,3-dihydroxy-3-methylbutanoate + NADP(+) = (2S)-2-acetolactate + NADPH + H(+) [RHEA:22068]
  (2R,3R)-2,3-dihydroxy-3-methylpentanoate + NADP(+) = (S)-2-ethyl-2-hydroxy-3-oxobutanoate + NADPH + H(+) [RHEA:13493]
Step 3 of 4: dihydroxy-acid dehydratase (EC 4.2.1.9). Genes: ilvD (UCMB321_5182, A0A0C2E4X3)
  (2R)-2,3-dihydroxy-3-methylbutanoate = 3-methyl-2-oxobutanoate + H2O [RHEA:24809]
  (2R,3R)-2,3-dihydroxy-3-methylpentanoate = (S)-3-methyl-2-oxopentanoate + H2O [RHEA:27694]
Step 4 of 4: branched-chain-amino-acid transaminase (EC 2.6.1.42). Genes: UCMB321_2317 (A0A0C2IAE1)
  L-isoleucine + 2-oxoglutarate = (S)-3-methyl-2-oxopentanoate + L-glutamate [RHEA:24801]
  L-leucine + 2-oxoglutarate = 4-methyl-2-oxopentanoate + L-glutamate [RHEA:18321]
  L-valine + 2-oxoglutarate = 3-methyl-2-oxobutanoate + L-glutamate [RHEA:24813]
Step 4 of 4: branched-chain-amino-acid transaminase (EC 2.6.1.42). Genes: UCMB321_1549 (A0A0C2ICS6)
  L-isoleucine + 2-oxoglutarate = (S)-3-methyl-2-oxopentanoate + L-glutamate [RHEA:24801]
  L-valine + 2-oxoglutarate = 3-methyl-2-oxobutanoate + L-glutamate [RHEA:24813]
  L-leucine + 2-oxoglutarate = 4-methyl-2-oxopentanoate + L-glutamate [RHEA:18321]

Pathway: L-isoleucine biosynthesis (amino-acid biosynthesis) in Pseudomonas batumici.
